One subsystem of EMBL GEMs Aliicoccus persicus IBRC M10081, a genome-scale metabolic model of Aliicoccus persicus IBRC M10081: 6 reactions and 6 genes.
The model file names no subsystems; reactions are grouped by the subsystem or pathway that their identifiers have in BiGG, VMH, KEGG or MetaCyc, so a group may be only a fragment of its pathway.

reaction | equation | compartment | EC | gene rule | PMID
Alanine racemase | L-Alanine <-> D-Alanine | cytosol | 5.1.1.1 | WP_091475499.1 | -
L-alanine transaminase | 2-Oxoglutarate + L-Alanine <-> L-Glutamate + Pyruvate | cytosol | 2.6.1.2 | WP_091475475.1 | -
Aspartate transaminase | 2-Oxoglutarate + L-Aspartate <-> L-Glutamate + Oxaloacetate | cytosol | 2.6.1.1 | WP_091473298.1 | -
L-asparaginase | L-Asparagine + H2O -> L-Aspartate + Ammonium | cytosol | 3.5.1.38 | WP_091473347.1 | -
Asparagine synthase (glutamine-hydrolysing) | L-Aspartate + ATP + L-Glutamine + H2O -> AMP + L-Asparagine + L-Glutamate + H+ + Diphosphate | cytosol | 6.3.5.4 | WP_091475105.1 | -
L-aspartase | L-Aspartate -> Fumarate + Ammonium | cytosol | 4.3.1.1 | WP_091476670.1 | -

Subsystem: Alanine and Aspartate Metabolism